# Cell cycle organisation > mitosis and meiosis > sister chromatid separation > spindle assembly checkpoint machinery > checkpoint protein (MAD1)

Organism: Sorghum bicolor
Source: MapMan bin assignment (PLAZA 5.0)

Genes assigned to this bin (1):
- LOC8063123 (mitotic spindle checkpoint protein MAD1)

Identifier: 13.3.4.5.3
Parent bin: Cell cycle organisation > mitosis and meiosis > sister chromatid separation > spindle assembly checkpoint machinery
